L-leucine biosynthesis in Trabulsiella guamensis ATCC 49490

Class: Amino-acid biosynthesis. Proteins placed by automatic annotation (unreviewed entries).

Sub-pathway: L-leucine from 3-methyl-2-oxobutanoate
Step 1 of 4: 2-isopropylmalate synthase (EC 2.3.3.13). Genes: leuA (GTGU_01663, A0A085ABV8)
  3-methyl-2-oxobutanoate + acetyl-CoA + H2O = (2S)-2-isopropylmalate + CoA + H(+) [RHEA:21524]
Step 2 of 4: 3-isopropylmalate dehydratase (EC 4.2.1.33). Genes: leuC (GTGU_01665, A0A085ABW0), leuD (GTGU_01666, A0A085ABW1)
  (2R,3S)-3-isopropylmalate = (2S)-2-isopropylmalate [RHEA:32287]
Step 3 of 4: 3-isopropylmalate dehydrogenase (EC 1.1.1.85). Genes: leuB (GTGU_01664, A0A085ABV9)
  (2R,3S)-3-isopropylmalate + NAD(+) = 4-methyl-2-oxopentanoate + CO2 + NADH [RHEA:32271]
Step 4 of 4: branched-chain-amino-acid transaminase (EC 2.6.1.42). Genes: ilvE (GTGU_03662, A0A084ZTV9)
  L-isoleucine + 2-oxoglutarate = (S)-3-methyl-2-oxopentanoate + L-glutamate [RHEA:24801]
  L-leucine + 2-oxoglutarate = 4-methyl-2-oxopentanoate + L-glutamate [RHEA:18321]
  L-valine + 2-oxoglutarate = 3-methyl-2-oxobutanoate + L-glutamate [RHEA:24813]
